# External stimuli response > symbiont > arbuscule branching

Organism: Calamus simplicifolius
Source: MapMan bin assignment (PLAZA 5.0)

External stimuli response > symbiont > arbuscule branching > GRAS transcription factor (RAM1) (1):
CALSI_Maker00010227

External stimuli response > symbiont > arbuscule branching > RAM1-dependent transcription factor (WRI5) (3):
CALSI_Maker00006064, CALSI_Maker00006289, CALSI_Maker00007705

External stimuli response > symbiont > arbuscule branching > transcription factor (RAD1) (4):
CALSI_Maker00002977, CALSI_Maker00008782, CALSI_Maker00010227, CALSI_Maker00023508

External stimuli response > symbiont > arbuscule branching > transcription factor (MIG1) (2):
CALSI_Maker00017652, CALSI_Maker00021210

Identifier: 26.10.2
Parent bin: External stimuli response > symbiont
Child terms with annotated genes: External stimuli response > symbiont > arbuscule branching > GRAS transcription factor (RAM1) (1); External stimuli response > symbiont > arbuscule branching > RAM1-dependent transcription factor (WRI5) (3); External stimuli response > symbiont > arbuscule branching > transcription factor (RAD1) (4); External stimuli response > symbiont > arbuscule branching > transcription factor (MIG1) (2)
